A KEGG organism pathway
Organism: Proteus sp. CD3 (Prokaryotes > Bacteria > Enterobacteria > Proteus)
Derived from the reference map by orthology, which does not show that the pathway is active here.

## Reaction sequence 1 (genes listed for only part of it)
1. D-Glucose 1-phosphate => dTDP-glucose. dTTP + D-Glucose 1-phosphate <=> Diphosphate + dTDP-glucose (R02328, EC 2.7.7.24). Catalysed by glucose-1-phosphate thymidylyltransferase: BTA34_17180, BTA34_17830.
2. dTDP-glucose => dTDP-4-oxo-6-deoxy-D-glucose. dTDP-glucose <=> dTDP-4-oxo-6-deoxy-D-glucose + H2O (R06513, EC 4.2.1.46). Catalysed by dTDP-glucose 4,6-dehydratase: BTA34_17825.
3. dTDP-4-oxo-6-deoxy-D-glucose => dTDP-4-dehydro-beta-L-rhamnose. Reaction R06514. No gene is listed for this step.
4. dTDP-4-dehydro-beta-L-rhamnose => dTDP-L-rhamnose. Reaction R02777. No gene is listed for this step.

## Further reactions
  D-Glucose 1-phosphate <=> D-Glucose 6-phosphate (R08639, EC 5.4.2.2). Catalysed by phosphoglucomutase: BTA34_03925.
  1D-myo-Inositol 3-phosphate => myo-Inositol. 1D-myo-Inositol 3-phosphate + H2O <=> myo-Inositol + Orthophosphate (R01187, EC 3.1.3.25). Catalysed by myo-inositol-1(or 4)-monophosphatase: BTA34_11070.

## Compounds on the reference map, across all species
D-Glucose; D-Glucose 6-phosphate; D-Glucose 1-phosphate; myo-Inositol; Streptomycin; dTDP-4-dehydro-beta-L-rhamnose; 2,4,6/3,5-Pentahydroxycyclohexanone; dTDP-glucose; Streptidine 6-phosphate; Streptomycin 6-phosphate; 1-Amino-1-deoxy-scyllo-inositol; Dihydrostreptomycin 6-phosphate; 1-Amino-1-deoxy-scyllo-inositol 4-phosphate; 1-Guanidino-1-deoxy-scyllo-inositol 4-phosphate; 1D-1-Guanidino-3-amino-1,3-dideoxy-scyllo-inositol; dTDP-L-rhamnose; dTDP-L-dihydrostreptose; 1D-myo-Inositol 3-phosphate; 1-Guanidino-1-deoxy-scyllo-inositol; 1D-1-Guanidino-1-deoxy-3-dehydro-scyllo-inositol; O-(1->4)-alpha-L-Dihydrostreptosyl-streptidine 6-phosphate; NDP-N-methyl-L-glucosamine; N1-Amidinostreptamine 6-phosphate; dTDP-4-oxo-6-deoxy-D-glucose

This pathway is Streptomycin biosynthesis - Proteus sp. CD3.
KEGG pathway prot00521
Class: Metabolism > Biosynthesis of other secondary metabolites

Streptomycin is an aminocyclitol-aminoglycoside antibiotic produced by Streptomyces griseus. Streptomycin consists of aminocyclitol (streptidine), 6-deoxyhexose (streptose), and N-methyl-L-glucosamine moieties, which are formed by independent biosynthetic pathways. All of the moieties are derived from D-glucose. The streptidine moiety is synthesized via myo-inositol, which is then oxidized at C-1 and transaminated to give scyllo-inosamine. After phosphorylation, the compound is transamidinated by arginine. The same procedure is repeated at the C-3 position. The streptose moiety is made from D-glucose via a dTDP-glucose pathway. The exact biosynthetic route for the N-methyl-L-glucosamine moiety is unknown, though the biosynthetic gene cluster have been proposed.

## Related pathways
  Polyketide sugar unit biosynthesis
